Pathway: Sesquiterpenoid and triterpenoid biosynthesis - Nitrospira moscoviensis
KEGG pathway nmv00909
Organism: Nitrospira moscoviensis (Prokaryotes > Bacteria > Nitrospirota > Nitrospira)
Genes are placed on KEGG's reference pathway by orthology. The organism may not use every step.
Class: Metabolism > Metabolism of terpenoids and polyketides

Sesquiterpenoids (C15 terpenoids) are a group of terpenoids consisting of three isoprene units. They are derive from farnesyl diphosphate (FPP) and can be cyclized to produce various skeletal structures. Sesquiterpenoid biosynthesis begins with the loss of diphosphate from FPP under the action of sesquiterpene synthesis enzymes, generating an allylic cation that is highly susceptible to intramolecular attacks. Cyclization of the farnesyl cation may take place onto either of the remaining double bonds with the result that 6-, 10-, or 11-membered rings may be formed. Many sesquiterpenoids have been isolated from plants, fungi, marine organisms, and Streptomyces species. This map shows a few examples of acyclic and cyclic sesquiterpenoids.

Reactions
  trans,trans-Farnesyl diphosphate => Presqualene diphosphate. 2 trans,trans-Farnesyl diphosphate <=> Diphosphate + Presqualene diphosphate (R00702, EC 2.5.1.21). Catalysed by farnesyl-diphosphate farnesyltransferase: NITMOv2_1134.
  Presqualene diphosphate => Squalene. Presqualene diphosphate + NADPH + H+ <=> Diphosphate + Squalene + NADP+ (R02872, EC 2.5.1.21). Catalysed by farnesyl-diphosphate farnesyltransferase: NITMOv2_1134.
  Squalene <=> Diploptene (R07322, EC 5.4.99.17). Catalysed by squalene-hopene/tetraprenyl-beta-curcumene cyclase: shc (NITMOv2_0719).
  Squalene => Diplopterol. Squalene + H2O <=> Diplopterol (R07323, EC 4.2.1.129). Catalysed by squalene-hopene/tetraprenyl-beta-curcumene cyclase: shc.
